Pathway: Sesquiterpenoid and triterpenoid biosynthesis - Nitrospina watsonii
KEGG pathway nwt00909
Organism: Nitrospina watsonii (Prokaryotes > Bacteria > Nitrospinota > Nitrospina)
Derived from the reference map by orthology, which does not show that the pathway is active here.
Class: Metabolism > Metabolism of terpenoids and polyketides

Sesquiterpenoids (C15 terpenoids) are a group of terpenoids consisting of three isoprene units. They are derive from farnesyl diphosphate (FPP) and can be cyclized to produce various skeletal structures. Sesquiterpenoid biosynthesis begins with the loss of diphosphate from FPP under the action of sesquiterpene synthesis enzymes, generating an allylic cation that is highly susceptible to intramolecular attacks. Cyclization of the farnesyl cation may take place onto either of the remaining double bonds with the result that 6-, 10-, or 11-membered rings may be formed. Many sesquiterpenoids have been isolated from plants, fungi, marine organisms, and Streptomyces species. This map shows a few examples of acyclic and cyclic sesquiterpenoids.

Reactions
- Squalene <=> Diploptene (R07322, EC 5.4.99.17). Catalysed by squalene-hopene/tetraprenyl-beta-curcumene cyclase: shc (NSPWAT_2830).
- Squalene => Diplopterol. Squalene + H2O <=> Diplopterol (R07323, EC 4.2.1.129). Catalysed by squalene-hopene/tetraprenyl-beta-curcumene cyclase: shc.
